# Pentose phosphate pathway - Streptomonospora nanhaiensis
KEGG pathway snah00030
Organism: Streptomonospora nanhaiensis (Prokaryotes > Bacteria > Actinomycetota > Streptomonospora)
Derived from the reference map by orthology, which does not show that the pathway is active here.
Class: Metabolism > Carbohydrate metabolism

The pentose phosphate pathway is a process of glucose turnover that produces NADPH as reducing equivalents and pentoses as essential parts of nucleotides. There are two different phases in the pathway. One is irreversible oxidative phase in which glucose-6P is converted to ribulose-5P by oxidative decarboxylation, and NADPH is generated. The other is reversible non-oxidative phase in which phosphorylated sugars are interconverted to generate xylulose-5P, ribulose-5P, and ribose-5P. Phosphoribosyl pyrophosphate (PRPP) formed from ribose-5P is an activated compound used in the biosynthesis of histidine and purine/pyrimidine nucleotides. This pathway map also shows the Entner-Doudoroff pathway where 6-P-gluconate is dehydrated and then cleaved into pyruvate and glyceraldehyde-3P.

## Pentose phosphate pathway (Pentose phosphate cycle) (module M00004, complete in this genome)
1) beta-D-Glucose 6-phosphate => D-Glucono-1,5-lactone 6-phosphate. beta-D-Glucose 6-phosphate + NADP+ <=> D-Glucono-1,5-lactone 6-phosphate + NADPH + H+ (R02736, EC 1.1.1.363, 1.1.1.49). Catalysed by glucose-6-phosphate 1-dehydrogenase: zwf (OUQ99_09315), zwf (OUQ99_30690). Alternatively: beta-D-Glucose 6-phosphate + NAD+ <=> D-Glucono-1,5-lactone 6-phosphate + NADH + H+ (R10907, EC 1.1.1.363). Catalysed by glucose-6-phosphate 1-dehydrogenase: zwf.
2) D-Glucono-1,5-lactone 6-phosphate => 6-Phospho-D-gluconate. D-Glucono-1,5-lactone 6-phosphate + H2O <=> 6-Phospho-D-gluconate (R02035, EC 3.1.1.31). Catalysed by 6-phosphogluconolactonase: pgl (OUQ99_09305).
3) 6-Phospho-D-gluconate => D-Ribulose 5-phosphate. 6-Phospho-D-gluconate + NADP+ <=> D-Ribulose 5-phosphate + CO2 + NADPH + H+ (R01528, EC 1.1.1.44). Catalysed by 6-phosphogluconate dehydrogenase: gnd (OUQ99_00015), gndA (OUQ99_12300). Alternatively: 6-Phospho-D-gluconate + NAD+ <=> D-Ribulose 5-phosphate + CO2 + NADH + H+ (R10221, EC 1.1.1.343). Catalysed by 6-phosphogluconate dehydrogenase: gnd, gndA.
4) D-Ribulose 5-phosphate <=> D-Xylulose 5-phosphate (R01529, EC 5.1.3.1). Catalysed by ribulose-phosphate 3-epimerase: rpe (OUQ99_22905).
5) From the product of step 3: D-Ribulose 5-phosphate <=> D-Ribose 5-phosphate. D-Ribose 5-phosphate <=> D-Ribulose 5-phosphate (R01056, EC 5.3.1.6). Catalysed by ribose 5-phosphate isomerase B: OUQ99_06795, OUQ99_21635.
6) D-Ribose 5-phosphate + D-Xylulose 5-phosphate <=> Sedoheptulose 7-phosphate + D-Glyceraldehyde 3-phosphate. Sedoheptulose 7-phosphate + D-Glyceraldehyde 3-phosphate <=> D-Ribose 5-phosphate + D-Xylulose 5-phosphate (R01641, EC 2.2.1.1). Catalysed by transketolase: OUQ99_04205, tkt (OUQ99_09325), OUQ99_17970, OUQ99_17975.
7) Sedoheptulose 7-phosphate + D-Glyceraldehyde 3-phosphate <=> D-Erythrose 4-phosphate + D-Fructose 6-phosphate (R08575, EC 2.2.1.2). Catalysed by transaldolase: tal (OUQ99_09320).
8) D-Erythrose 4-phosphate + D-Xylulose 5-phosphate <=> D-Fructose 6-phosphate + D-Glyceraldehyde 3-phosphate. D-Fructose 6-phosphate + D-Glyceraldehyde 3-phosphate <=> D-Erythrose 4-phosphate + D-Xylulose 5-phosphate (R01067, EC 2.2.1.1). Catalysed by transketolase: OUQ99_04205, tkt, OUQ99_17970, OUQ99_17975.
9) D-Fructose 6-phosphate <=> alpha-D-Glucose 6-phosphate. alpha-D-Glucose 6-phosphate <=> D-Fructose 6-phosphate (R13199, EC 5.3.1.9). Catalysed by glucose-6-phosphate isomerase: pgi (OUQ99_11440).
10) alpha-D-Glucose 6-phosphate <=> beta-D-Glucose 6-phosphate (R02739, EC 5.3.1.9). Catalysed by glucose-6-phosphate isomerase: pgi.

## Entner-Doudoroff pathway, glucose-6P => glyceraldehyde-3P + pyruvate (module M00008, complete in this genome)
1) beta-D-Glucose 6-phosphate => D-Glucono-1,5-lactone 6-phosphate. Reaction R02736 (zwf), as in step 1 of module M00004.
2) D-Glucono-1,5-lactone 6-phosphate => 6-Phospho-D-gluconate. Reaction R02035 (pgl), as in step 2 of module M00004.
3) 6-Phospho-D-gluconate => 2-Dehydro-3-deoxy-6-phospho-D-gluconate. 6-Phospho-D-gluconate <=> 2-Dehydro-3-deoxy-6-phospho-D-gluconate + H2O (R02036, EC 4.2.1.12). Catalysed by phosphogluconate dehydratase: edd (OUQ99_30685).
4) 2-Dehydro-3-deoxy-6-phospho-D-gluconate <=> D-Glyceraldehyde 3-phosphate + Pyruvate (R05605, EC 4.1.2.14). Catalysed by 2-dehydro-3-deoxyphosphogluconate aldolase / (4S)-4-hydroxy-2-oxoglutarate aldolase: eda (OUQ99_21585), eda (OUQ99_30680).

## Formaldehyde assimilation, ribulose monophosphate pathway (module M00345, partly present)
1) D-Ribulose 5-phosphate + Formaldehyde <=> D-arabino-Hex-3-ulose 6-phosphate. Reaction R05338. No gene is listed for this step.
2) D-arabino-Hex-3-ulose 6-phosphate <=> D-Fructose 6-phosphate. Reaction R05339. No gene is listed for this step.
3) D-Fructose 6-phosphate => D-Fructose 1,6-bisphosphate. ATP + D-Fructose 6-phosphate <=> ADP + D-Fructose 1,6-bisphosphate (R00756, EC 2.7.1.11). Catalysed by ATP-dependent phosphofructokinase / diphosphate-dependent phosphofructokinase: OUQ99_08595.
4) D-Fructose 1,6-bisphosphate <=> D-Glyceraldehyde 3-phosphate. D-Fructose 1,6-bisphosphate <=> Glycerone phosphate + D-Glyceraldehyde 3-phosphate (R01068, EC 4.1.2.13). Catalysed by fructose-bisphosphate aldolase, class II: fbaA (OUQ99_30285).

## Further reactions
- D-Ribose 5-phosphate <=> 5-Phospho-alpha-D-ribose 1-diphosphate. ATP + D-Ribose 5-phosphate <=> AMP + 5-Phospho-alpha-D-ribose 1-diphosphate (R01049, EC 2.7.6.1). Catalysed by ribose-phosphate pyrophosphokinase: OUQ99_04250.
- 2-Dehydro-3-deoxy-D-gluconate => 2-Dehydro-3-deoxy-6-phospho-D-gluconate. ATP + 2-Dehydro-3-deoxy-D-gluconate <=> ADP + 2-Dehydro-3-deoxy-6-phospho-D-gluconate (R01541, EC 2.7.1.45). Catalysed by 2-dehydro-3-deoxygluconokinase: OUQ99_01800, OUQ99_21575.
- D-Xylulose 5-phosphate => D-Glyceraldehyde 3-phosphate. D-Xylulose 5-phosphate + Orthophosphate <=> Acetyl phosphate + D-Glyceraldehyde 3-phosphate + H2O (R01621, EC 4.1.2.9). Catalysed by xylulose-5-phosphate/fructose-6-phosphate phosphoketolase: OUQ99_14320.
- D-Fructose 6-phosphate <=> D-Fructose 1,6-bisphosphate. Diphosphate + D-Fructose 6-phosphate <=> Orthophosphate + D-Fructose 1,6-bisphosphate (R00764, EC 2.7.1.90). Catalysed by ATP-dependent phosphofructokinase / diphosphate-dependent phosphofructokinase: OUQ99_08595.
- D-Fructose 1,6-bisphosphate => D-Fructose 6-phosphate. D-Fructose 1,6-bisphosphate + H2O <=> D-Fructose 6-phosphate + Orthophosphate (R00762, EC 3.1.3.11). Catalysed by fructose-1,6-bisphosphatase II: glpX (OUQ99_26740).
- alpha-D-Glucose 6-phosphate <=> beta-D-Fructose 6-phosphate (R02740, EC 5.3.1.9). Catalysed by glucose-6-phosphate isomerase: pgi.
- D-Gluconic acid => 6-Phospho-D-gluconate. ATP + D-Gluconic acid <=> ADP + 6-Phospho-D-gluconate (R01737, EC 2.7.1.12). Catalysed by gluconokinase: OUQ99_05825.
- D-Ribose <=> D-Ribose 5-phosphate. ATP + D-Ribose <=> ADP + D-Ribose 5-phosphate (R01051, EC 2.7.1.15). Catalysed by ribokinase: OUQ99_03445.
- 2-Deoxy-D-ribose 5-phosphate <=> D-Glyceraldehyde 3-phosphate. 2-Deoxy-D-ribose 5-phosphate <=> D-Glyceraldehyde 3-phosphate + Acetaldehyde (R01066, EC 4.1.2.4). Catalysed by deoxyribose-phosphate aldolase: deoC (OUQ99_08020).
- Deoxyribose <=> 2-Deoxy-D-ribose 5-phosphate. 2-Deoxy-D-ribose 5-phosphate + ADP <=> Deoxyribose + ATP (R02750, EC 2.7.1.15). Catalysed by ribokinase: OUQ99_03445.

## Other genes on the map
- OUQ99_08355: glucose 1-dehydrogenase [K22969; EC 1.1.1.47]

## Compounds on the reference map, across all species
Pyruvate; D-Glucose; D-Fructose 6-phosphate; D-Ribose 5-phosphate; D-Glyceraldehyde 3-phosphate; 5-Phospho-alpha-D-ribose 1-diphosphate; D-Ribose; 3-Phospho-D-glycerate; D-Glucono-1,5-lactone; D-Ribulose 5-phosphate; 2-Dehydro-3-deoxy-D-gluconate; beta-D-Glucose; D-Xylulose 5-phosphate; D-Gluconic acid; D-Glycerate; D-Erythrose 4-phosphate; 6-Phospho-D-gluconate; D-Fructose 1,6-bisphosphate; D-Glyceraldehyde; alpha-D-Ribose 1-phosphate; 2-Phospho-D-glycerate; alpha-D-Glucose 6-phosphate; 2-Deoxy-D-ribose 1-phosphate; 2-Deoxy-D-ribose 5-phosphate; D-Ribose 1,5-bisphosphate; beta-D-Glucose 6-phosphate; D-Ribulose 1,5-bisphosphate; 6-Phospho-2-dehydro-D-gluconate; D-Glucono-1,5-lactone 6-phosphate; Deoxyribose; Sedoheptulose; 2-Amino-2-deoxy-D-gluconate; 2-Dehydro-3-deoxy-6-phospho-D-gluconate; Sedoheptulose 7-phosphate; D-arabino-Hex-3-ulose 6-phosphate; 2-Keto-D-gluconic acid; D-Glucosaminate-6-phosphate

## Modules complete in this genome
- Pentose phosphate pathway (Pentose phosphate cycle) (M00004)
- PRPP biosynthesis, ribose-5P => PRPP (M00005)
- Pentose phosphate pathway, oxidative phase, glucose-6P => ribulose-5P (M00006)
- Pentose phosphate pathway, non-oxidative phase, fructose-6P => ribose-5P (M00007)
- Entner-Doudoroff pathway, glucose-6P => glyceraldehyde-3P + pyruvate (M00008)

## Related pathways
- Glycolysis / Gluconeogenesis; Pentose and glucuronate interconversions; Galactose metabolism; Purine metabolism; Pyrimidine metabolism; Histidine metabolism; Glyoxylate and dicarboxylate metabolism; Vitamin B6 metabolism
